16S rRNA modification in uncultured Candidatus Poseidoniales archaeon

Genome GCA_000246735.1 (Thermoplasmatota); 7 of 16 orthologous groups present.

- RsmA, 16S rRNA A1518 and A1519 N6-dimethyltransferase RsmA/KsgA/DIM1 (COG0030; EC 2.1.1.182): MG2_0359 (EHR75947.1, 291 aa)
  adenosine(1518)/adenosine(1519) in 16S rRNA + 4 S-adenosyl-L-methionine = N(6)-dimethyladenosine(1518)/N(6)-dimethyladenosine(1519) in 16S rRNA + 4 S-adenosyl-L-homocysteine + 4 H(+)
- RsmB, 16S rRNA C967 or C1407 C5-methylase, RsmB/RsmF family (COG0144; EC 2.1.1.176): MG2_0048 (EHR75636.1, 594 aa)
  cytidine(967) in 16S rRNA + S-adenosyl-L-methionine = 5-methylcytidine(967) in 16S rRNA + S-adenosyl-L-homocysteine + H(+)
- RsuA, 16S rRNA U516 or 23S rRNA U2605 pseudouridylate synthase RsuA (COG1187; EC 5.4.99.19): MG2_0830 (EHR76418.1, 256 aa)
  uridine(516) in 16S rRNA = pseudouridine(516) in 16S rRNA
- Nop10, rRNA maturation protein Nop10 (COG2260): MG2_0685 (EHR76273.1, 80 aa)
- Tsr3, rRNA processing protein Tsr3, pseudoU aminocarboxypropyltransferase (COG2042; EC 2.5.1.-): MG2_1132 (EHR76720.1, 189 aa)
- GAR1, rRNA processing protein Gar1 (COG3277): MG2_0535 (EHR76123.1, 302 aa)
- RlmE, 16S rRNA U1369 methylase RlmE/FtsJ (COG0293): MG2_0980 (EHR76568.1, 245 aa)
Not found in this genome: RsmC (COG2813), RsmD (COG0742), RsmE (COG1385), RsmG (COG0357), RmsH (COG0275), RsmI (COG0313), RimM (COG0806), IMP4 (COG2136), YbeY (COG0319)
